AGORA2 Cryocola sp 340MFSha3 1: Pyrimidine catabolism
Organism: Cryocola sp 340MFSha3 1
12 reactions and 5 genes.

- cytosine + H2O + H+ => Ammonium + uracil in the cytosol. Cytosine Deaminase (EC 3.5.4.1), encoded by H284_RS0108265.
- dUTP + H2O => dUMP + H+ + Diphosphate in the cytosol. DUTP Diphosphatase (EC 3.6.1.-, 3.6.1.23, 3.6.1.9), encoded by H284_RS0118765.
- dUMP + H2O => Deoxyuridine + phosphate in the cytosol. 5-Nucleotidase (dUMP) (EC 3.1.3.5, 3.1.3.89), encoded by H284_RS0114920.
- 5-Methylcytosine + H2O + H+ => Ammonium + Thymine in the cytosol. 5-Methylcytosine aminohydrolase (EC 3.5.4.1), encoded by H284_RS0108265.
- phosphate + Thymidine <=> 2-Deoxy-D-ribose 1-phosphate + Thymine in the cytosol. Thymidine Phosphorylase (EC 2.4.2.2, 2.4.2.4), encoded by H284_RS0105555.
- H2O + UMP => phosphate + Uridine in the cytosol. 5-Nucleotidase (UMP) (EC 3.1.3.5), encoded by H284_RS0114920.
- dCMP + H2O => Deoxycytidine + phosphate in the cytosol. 5-Nucleotidase (dCMP) (EC 3.1.3.5, 3.1.3.89), encoded by H284_RS0114920.
- Deoxycytidine + H2O + H+ => Deoxyuridine + Ammonium in the cytosol. Deoxycytidine Deaminase (EC 3.5.4.5), encoded by H284_RS0105560.
- CMP + H2O => Cytidine + phosphate in the cytosol. 5-Nucleotidase (CMP) (EC 3.1.3.5, 3.1.3.91), encoded by H284_RS0114920.
- Cytidine + H2O + H+ => Ammonium + Uridine in the cytosol. Cytidine Deaminase (EC 3.5.4.5), encoded by H284_RS0105560.
- dTMP + H2O => phosphate + Thymidine in the cytosol. 5-Nucleotidase (dTMP) (EC 3.1.3.35, 3.1.3.5, 3.1.3.89), encoded by H284_RS0114920.
- cytosine + alpha-D-Ribose 1-phosphate => Cytidine + phosphate in the cytosol. pyrimidine-nucleoside phosphorylase (cytosine) (EC 2.4.2.2), no gene assigned.